EMBL GEMs Caulobacter segnis ATCC 21756: Cysteine Metabolism
Organism: Caulobacter segnis ATCC 21756
12 reactions and 23 genes.
The model file names no subsystems; reactions are grouped by the subsystem or pathway that their identifiers have in BiGG, VMH, KEGG or MetaCyc, so a group may be only a fragment of its pathway.

1. Alanyl aminopeptidase (cys-gly), EC 3.4.13.18
   Cys-Gly + H2O -> L-Cysteine + Glycine  (cytosol)
   Genes: pepN or B7G68_RS11750 or B7G68_RS17595

2. Cysteine synthase  Thiosulfate, EC 2.5.1.47, 2.5.1.49, 4.2.99.8
   O-Acetyl-L-serine + Reduced thioredoxin + Thiosulfate <-> Acetate + L-Cysteine + H+ + Sulfite + Oxidized thioredoxin  (cytosol)
   Genes: B7G68_RS12645

3. Cysteine Desulfhydrase, EC 4.4.1.8
   L-Cysteine + H2O -> Hydrogen sulfide + Ammonium + Pyruvate  (cytosol)
   Genes: cuyA or metC

4. Cysteine synthase, EC 2.5.1.65
   O-Acetyl-L-serine + Hydrogen sulfide -> Acetate + L-Cysteine + H+  (cytosol)
   Genes: B7G68_RS09785 or B7G68_RS12645 or cysK

5. Cysteine synthase, EC 2.5.1.47, 2.5.1.65
   O-Acetyl-L-serine + Hydrogen sulfide -> Acetate + L-Cysteine  (cytosol)
   Genes: B7G68_RS12645

6. Sulfate adenyltransferase, EC 2.7.7.4
   ATP + GTP + H2O + Sulfate -> Adenosine 5'-phosphosulfate + GDP + Phosphate + Diphosphate  (cytosol)
   Genes: tuf or (cysN and cysD) or (lepA and cysD)

7. Adenylyl-sulfate kinase, EC 2.7.1.25
   Adenosine 5'-phosphosulfate + ATP -> ADP + H+ + 3'-Phosphoadenylyl sulfate  (cytosol)
   Genes: B7G68_RS20390

8. Phosphoadenylyl-sulfate reductase (thioredoxin), EC 1.8.4.8
   3'-Phosphoadenylyl sulfate + Reduced thioredoxin -> 2 H+ + Adenosine 3',5'-bisphosphate + Sulfite + Oxidized thioredoxin  (cytosol)
   Genes: B7G68_RS00565 or trxA or B7G68_RS06420

9. 3',5'-bisphosphate nucleotidase, EC 3.1.3.7
   H2O + Adenosine 3',5'-bisphosphate -> AMP + Phosphate  (cytosol)
   Genes: surE or cysQ

10. Phosphoadenylyl-sulfate reductase (glutaredoxin), EC 1.8.4.8
   Glutaredoxin (reduced) + 3'-Phosphoadenylyl sulfate -> Glutaredoxin (oxidized) + 2 H+ + Adenosine 3',5'-bisphosphate + Sulfite  (cytosol)
   Genes: grxC or grxD

11. Serine O-acetyltransferase, EC 2.3.1.30
   Acetyl-CoA + L-Serine <-> O-Acetyl-L-serine + Coenzyme A  (cytosol)
   Genes: cysE or B7G68_RS10990

12. O-acetyl-L-serine sulfhydrylase, EC 2.5.1.47
   O-Acetyl-L-serine + Thiosulfate -> Acetate + S-Sulfo-L-cysteine  (cytosol)
   Genes: B7G68_RS12645 or fliI